Reactions with no subsystem in Agrobacterium tumefaciens F2
Subsystem of AGORA2 Agrobacterium tumefaciens F2, a genome-scale metabolic model of Agrobacterium tumefaciens F2, version 2.01. It holds 25 reactions and 22 genes.

- ADP [cytosol] + 4 H+ [periplasm] + phosphate [cytosol] → ATP [cytosol] + H2O [cytosol] + 3 H+ [cytosol]. ATP synthase (four protons for one ATP), periplasmatic, no gene assigned.
- 2 Ferrocytochrome C + 2 H+ + 0.5 O2 → 2 Ferricytochrome c + H2O in the cytosol. cytochrome-c oxidase (2 protons) (EC 1.9.3.1), encoded by (g.23531.CDS.3245 or g.23531.CDS.3395) or g.23531.CDS.1089 or g.23531.CDS.2611 or g.23531.CDS.3216 or g.23531.CDS.3593 or g.23531.CDS.4366 or g.23531.CDS.1118 or g.23531.CDS.3789 or g.23531.CDS.2453 or g.23531.CDS.2381 or g.23531.CDS.2417 or g.23531.CDS.1704. MetaNetX MNXR68605.
- 2 Ferrocytochrome C [cytosol] + 6 H+ [cytosol] + 0.5 O2 [cytosol] → 2 Ferricytochrome c [cytosol] + H2O [cytosol] + 4 H+ [periplasm]. cytochrome-c oxidase (H+/e- = 2), periplasmatic, no gene assigned.
- 2 H+ [cytosol] + 0.5 O2 [cytosol] + Ubiquinol-8 [cytosol] → H2O [cytosol] + 2 H+ [periplasm] + Ubiquinone-8 [cytosol]. cytochrome oxidase bd (ubiquinol-8: 2 protons), periplasmatic, no gene assigned.
- Reduced FMN + Isethionic acid + O2 → FMN + glycolaldehyde + H2O + H+ + Sulfite in the cytosol. FMNH2-dependent monooxygenase (EC 1.14.14.5), encoded by g.23531.CDS.4733 or g.23531.CDS.4909 or g.23531.CDS.4914. MetaNetX MNXR82815.
- Reduced FMN + methanesulfonate + O2 → formaldehyde + FMN + H2O + H+ + Sulfite in the cytosol. FMNH2-dependent monooxygenase (methanesulfonate) (EC 1.14.14.34, 1.14.14.5, 1.14.14.), encoded by g.23531.CDS.4914 or g.23531.CDS.4909 or g.23531.CDS.4733. MetaNetX MNXR82816.
- ethanesulfonate + Reduced FMN + O2 → Acetaldehyde + FMN + H2O + H+ + Sulfite in the cytosol. FMNH2-dependent monooxygenase (ethanesulfonate), encoded by g.23531.CDS.4909 or g.23531.CDS.4914 or g.23531.CDS.4733. MetaNetX MNXR82817.
- butanesulfonate + Reduced FMN + O2 → Butanal + FMN + H2O + H+ + Sulfite in the cytosol. FMNH2-dependent monooxygenase (butanesulfonate) (EC 1.14.14.5), encoded by g.23531.CDS.4733 or g.23531.CDS.4909 or g.23531.CDS.4914. MetaNetX MNXR82818.
- Reduced FMN + hexanesulfonate + O2 → FMN + H2O + H+ + hexanal + Sulfite in the cytosol. FMN-dependent monooxygenase (hexanesulfonate), encoded by g.23531.CDS.4733 or g.23531.CDS.4909 or g.23531.CDS.4914. MetaNetX MNXR94327.
- Reduced FMN + O2 + sulfoacetate → FMN + glyoxylate + H2O + H+ + Sulfite in the cytosol. FMNH2-dependent monooxygenase (sulfoacetate), encoded by g.23531.CDS.4914 or g.23531.CDS.4909 or g.23531.CDS.4733. MetaNetX MNXR82820.
- 2 Fe2+ + H+ + NAD+ ⇌ 2 Fe3+ + NADH in the cytosol. Fe2 NAD oxidoreductase, encoded by g.23531.CDS.544. MetaNetX MNXR7459.
- 0.0030965 10-Formyltetrahydrofolate + 0.0030965 2-Demethylmenaquinone 8 + 0.0030965 5-Methyltetrahydrofolate + 0.0030965 acyl carrier protein + 0.025011 Peptidoglycan polymer (n subunits) + 0.0030965 Adenosylcobalamin + 0.42793 L-alanine + 0.0030965 S-Adenosyl-L-methionine + 0.2467 L-arginine + 0.20083 L-asparagine + 0.20083 L-aspartate + 40.1102 ATP + 0.0030965 calcium(2+) + 0.0030965 Chloride + 0.010648 cardiolipin (tetraoctadecanoyl, n-C18:0) + 0.010648 cardiolipin (14-methyl-hexadecanoyl, anteiso-C17) + 0.010648 cardiolipin (15-methyl-hexadecanoyl, iso-C17) + 0.0030965 CoA + 0.0030965 Co2+ + 0.025011 core oligosaccharide lipid A + 0.084104 CTP + 0.0030965 Cu2+ + 0.076146 L-cysteine + 0.012984 dATP + 0.019054 dCTP + 0.019054 dGTP + DNA replication + 0.02504 dTDP-L-rhamnose + 0.012984 dTTP + 0.0030965 FAD + 0.0030965 Fe2+ + 0.0030965 Fe3+ + 0.21909 L-glutamine + 0.21909 L-glutamate + 0.50987 Glycine + 0.0030965 Reduced glutathione + 0.13541 GTP + 35.5403 H2O + 0.079264 L-histidine + 0.2418 L-isoleucine + 0.0030965 potassium + 0.02504 KDO(2)-lipid IV(A) with laurate + 0.37539 L-leucine + 0.28544 L-lysine + 0.1278 L-methionine + 0.0030965 magnesium + 0.0030965 Mn2+ + 0.0030965 Menaquinone 8 + 0.0030965 NAD+ + 0.0030965 NADP+ + 0.010648 phosphatidylethanolamine (dioctadecanoyl, n-C18:0) + 0.010648 Phosphatidylethanolamine (14-methyl-hexadecanoyl, anteiso-C17) + 0.010648 Phosphatidylethanolamine (15-methyl-hexadecanoyl, iso-C17) + 0.010648 Phosphatidylglycerol (dioctadecanoyl, n-C18:0) + 0.010648 Phosphatidylglycerol (14-methyl-hexadecanoyl, anteiso-C17) + 0.010648 Phosphatidylglycerol (15-methyl-hexadecanoyl, iso-C17) + 0.15452 L-phenylalanine + 0.0030965 Protoheme + 0.18435 L-proline + Protein biosynthesis + 0.0030965 Putrescine + 0.0030965 Pyridoxal 5-phosphate + 0.0030965 Ubiquinone-8 + 0.0030965 Riboflavin + RNA transcription + 0.17946 L-serine + 0.0030965 Siroheme + 0.0030965 sulfate + 0.0030965 Spermidine + 0.0030965 5,6,7,8-Tetrahydrofolate + 0.0030965 Thiamine diphosphate + 0.21107 L-threonine + 0.047202 L-tryptophan + 0.12068 L-tyrosine + 0.025011 Undecaprenyl diphosphate + 0.090832 UTP + 0.35223 L-valine + 0.0030965 Zinc → 0.025011 Peptidoglycan polymer (n-1 subunits) + 40 ADP + 0.0030965 apoprotein + Produced biomass + 0.0030965 Cobinamide + 0.0030965 5,6-Dimethylbenzimidazole + 40 H+ + 39.9969 phosphate + 0.48459 Diphosphate in the cytosol. biomass427, no gene assigned.
- H+ + NADH + Riboflavin → NAD+ + Reduced riboflavin in the cytosol. flavin reductase (NAD) (EC 1.5.1.36, 1.5.1.41), encoded by g.23531.CDS.1614. MetaNetX MNXR82867.
- Reduced ferredoxin + NADP+ ⇌ Oxidized ferredoxin + H+ + NADPH in the cytosol. ferredoxin oxidoreductase (EC 1.18.1.2), encoded by g.23531.CDS.1943. MetaNetX MNXR2293.
- Hydrogen [cytosol] + 2 H+ [cytosol] + Ubiquinone-8 [cytosol] → 2 H+ [periplasm] + Ubiquinol-8 [cytosol]. hydrogenase (ubiquinone-8: 2 protons), periplasmatic, no gene assigned.
- H+ + NADH + Ubiquinone-8 → NAD+ + Ubiquinol-8 in the cytosol. NADH dehydrogenase (ubiquinone-8 ) (EC 1.6.5.3), encoded by g.23531.CDS.1605. MetaNetX MNXR83430.
- 4.5 H+ [cytosol] + NADH [cytosol] + Ubiquinone-8 [cytosol] → 3.5 H+ [periplasm] + NAD+ [cytosol] + Ubiquinol-8 [cytosol]. NADH dehydrogenase (ubiquinone-8 & 3.5 protons), periplasmatic, no gene assigned.
- 2-Demethylmenaquinone 8 + H+ + NADH → 2-Demethylmenaquinol 8 + NAD+ in the cytosol. NADH dehydrogenase (demethylmenaquinone-8 & 0 protons) (EC 1.6.5.3), encoded by g.23531.CDS.1605. MetaNetX MNXR26765.
- 2 H+ [cytosol] + Nitrate [cytosol] + Ubiquinol-8 [cytosol] → H2O [cytosol] + 2 H+ [periplasm] + Nitrite [cytosol] + Ubiquinone-8 [cytosol]. Nitrate reductase (Ubiquinol-8), periplasmatic, no gene assigned.
- 5 H+ + 3 NADH + Nitrite → 2 H2O + 3 NAD+ + Ammonium in the cytosol. nitrite Reductase (NADH) (EC 1.7.1.15), encoded by 1050720.3.peg.3310 and 1050720.3.peg.3311. MetaNetX MNXR83471.
- 5 H+ + 3 NADPH + Nitrite → 2 H2O + 3 NADP+ + Ammonium in the cytosol. Nitrite reductase (NADP) (EC 1.7.1.4), encoded by 1050720.3.peg.3310 and 1050720.3.peg.3311. MetaNetX MNXR83472.
- 4 H+ [cytosol] + Menaquinol 8 [cytosol] + 0.5 O2 [cytosol] → H2O [cytosol] + 4 H+ [periplasm] + Menaquinone 8 [cytosol]. Cytochrome oxidase, proton pump (Menaquinol), periplasmatic, no gene assigned.
- H+ + Menaquinone 8 + NADH → Menaquinol 8 + NAD+ in the cytosol. NADH dehydrogenase (menaquinone-8 & 0 protons) (EC 1.6.5.3), encoded by g.23531.CDS.1605. MetaNetX MNXR83428.
- 2 H+ [cytosol] + Menaquinol 8 [cytosol] + 0.5 O2 [cytosol] → H2O [cytosol] + 2 H+ [periplasm] + Menaquinone 8 [cytosol]. cytochrome oxidase bd (menaquinol-8: 2 protons), periplasmatic, no gene assigned.
- 2 H+ [cytosol] + Menaquinol 8 [cytosol] + Nitrate [cytosol] → H2O [cytosol] + 2 H+ [periplasm] + Menaquinone 8 [cytosol] + Nitrite [cytosol]. Nitrate reductase (Menaquinol-8), periplasmatic, no gene assigned.

Genes: g.23531.CDS.3245, g.23531.CDS.3395, g.23531.CDS.1089, g.23531.CDS.2611, g.23531.CDS.3216, g.23531.CDS.3593, g.23531.CDS.4366, g.23531.CDS.1118, g.23531.CDS.3789, g.23531.CDS.2453, g.23531.CDS.2381, g.23531.CDS.2417, g.23531.CDS.1704, g.23531.CDS.4733, g.23531.CDS.4909, g.23531.CDS.4914, g.23531.CDS.544, g.23531.CDS.1614, g.23531.CDS.1943, g.23531.CDS.1605, 1050720.3.peg.3310, 1050720.3.peg.3311